Ubiquinone biosynthesis in Pseudomonas karstica

Class: Cofactor biosynthesis. Proteins placed by automatic annotation (unreviewed entries).

Member: chorismate lyase (EC 4.1.3.40). Genes: ubiC (GIR22_00460, A0A7X2RMM3)
  chorismate = 4-hydroxybenzoate + pyruvate [RHEA:16505]
Member: 4-hydroxybenzoate polyprenyltransferase (EC 2.5.1.39). Genes: ubiA (GIR22_00465, A0A7X2RP64)
  all-trans-octaprenyl diphosphate + 4-hydroxybenzoate = 4-hydroxy-3-(all-trans-octaprenyl)benzoate + diphosphate [RHEA:27782]
Member: 2-methoxy-6-polyprenyl-1,4-benzoquinol methylase (EC 2.1.1.201); demethylmenaquinone methyltransferase (EC 2.1.1.163). Genes: ubiE (GIR22_05210, A0A7X2RRG9)
  a 2-methoxy-6-(all-trans-polyprenyl)benzene-1,4-diol + S-adenosyl-L-methionine = a 5-methoxy-2-methyl-3-(all-trans-polyprenyl)benzene-1,4-diol + S-adenosyl-L-homocysteine + H(+) [RHEA:28286]
  a 2-demethylmenaquinol + S-adenosyl-L-methionine = a menaquinol + S-adenosyl-L-homocysteine + H(+) [RHEA:42640]
Member: 4-hydroxy-3-polyprenylbenzoate decarboxylase (EC 4.1.1.98). Genes: ubiD (GIR22_04190, A0A7X2UXR7)
  a 4-hydroxy-3-(all-trans-polyprenyl)benzoate + H(+) = a 2-(all-trans-polyprenyl)phenol + CO2 [RHEA:41680]
Member: 3-demethylubiquinol 3-O-methyltransferase (EC 2.1.1.64); 2-polyprenyl-6-hydroxyphenol methylase (EC 2.1.1.222). Genes: ubiG (GIR22_21845, A0A7X2RXD4)
  a 3-demethylubiquinol + S-adenosyl-L-methionine = a ubiquinol + S-adenosyl-L-homocysteine + H(+) [RHEA:44380]
  a 3-(all-trans-polyprenyl)benzene-1,2-diol + S-adenosyl-L-methionine = a 2-methoxy-6-(all-trans-polyprenyl)phenol + S-adenosyl-L-homocysteine + H(+) [RHEA:31411]
Member: 3-demethoxyubiquinol 3-hydroxylase (EC 1.14.99.60). Genes: coq7 (GIR22_07650, A0A7X2RTN6)
  a 5-methoxy-2-methyl-3-(all-trans-polyprenyl)benzene-1,4-diol + AH2 + O2 = a 3-demethylubiquinol + A + H2O [RHEA:50908]
Other members. Genes: ubiJ (GIR22_05205, A0A7X2RQ96), ubiB (GIR22_05200, A0A7X2RSS4), ubiK (GIR22_25445, A0A7X2RYE6), ubiH (GIR22_04265, A0A7X2UWU4), GIR22_04270 (A0A7X2UXS1)
